Glycerol degradation via glycerol kinase pathway in Penicillium griseofulvum

Class: Polyol metabolism. Proteins placed by automatic annotation (unreviewed entries).

Other members. Genes: PGRI_018690 (A0A135LGB9), PGRI_064190 (A0A135LPF5)
